A KEGG organism pathway
Organism: Sediminicoccus rosea (Prokaryotes > Bacteria > Alphaproteobacteria > Sediminicoccus)
The steps and any description are KEGG's general ones. This genome's genes are matched to them by orthology.

Reactions
- trans-3-Hydroxycinnamate => trans-2,3-Dihydroxycinnamate. trans-3-Hydroxycinnamate + Oxygen + NADH + H+ <=> trans-2,3-Dihydroxycinnamate + H2O + NAD+ (R06787, EC 1.14.13.127). Catalysed by 3-(3-hydroxy-phenyl)propionate hydroxylase: LHU95_01600.
- 5-Carboxy-2-pentenoyl-CoA => (3S)-3-Hydroxyadipyl-CoA. 5-Carboxy-2-pentenoyl-CoA + H2O <=> (3S)-3-Hydroxyadipyl-CoA (R06942, EC 4.2.1.17). Catalysed by enoyl-CoA hydratase: LHU95_18385.
- (3S)-3-Hydroxyadipyl-CoA => 3-Oxoadipyl-CoA. (3S)-3-Hydroxyadipyl-CoA + NAD+ <=> 3-Oxoadipyl-CoA + NADH + H+ (R06941, EC 1.1.1.157). Catalysed by 3-hydroxybutyryl-CoA dehydrogenase: LHU95_10780, LHU95_14685, LHU95_22400.
- 3-(3-Hydroxyphenyl)propanoic acid => 3-(2,3-Dihydroxyphenyl)propanoate. 3-(3-Hydroxyphenyl)propanoic acid + Oxygen + NADH + H+ <=> 3-(2,3-Dihydroxyphenyl)propanoate + H2O + NAD+ (R06786, EC 1.14.13.127). Catalysed by 3-(3-hydroxy-phenyl)propionate hydroxylase: LHU95_01600.
- Phenyllactate <=> Phenylpyruvate. Phenyllactate + NAD+ <=> Phenylpyruvate + NADH + H+ (R01370, EC 1.1.1.237). Catalysed by hydroxycarboxylate dehydrogenase B: LHU95_03030, LHU95_11910.
- Phenylpyruvate <=> L-Phenylalanine. L-Phenylalanine + 2-Oxoglutarate <=> Phenylpyruvate + L-Glutamate (R00694, EC 2.6.1.1, 2.6.1.9). Catalysed by aspartate aminotransferase: LHU95_13650, LHU95_18285; histidinol-phosphate aminotransferase: hisC (LHU95_22735).
- D-Phenylalanine => Phenylpyruvate. D-Phenylalanine + H2O + Quinone <=> Phenylpyruvate + Ammonia + Hydroquinone (R01374, EC 1.4.5.1). Catalysed by D-amino-acid dehydrogenase: LHU95_02305, LHU95_08295, LHU95_10080.
- Phenylpyruvate => 2-Hydroxyphenylacetate. Phenylpyruvate + Oxygen <=> 2-Hydroxyphenylacetate + CO2 (R01372, EC 1.13.11.27). Catalysed by 4-hydroxyphenylpyruvate dioxygenase: hppD (LHU95_21510).
- D-Phenylalanine <=> Phenylpyruvate. D-Phenylalanine + 2-Oxoglutarate <=> Phenylpyruvate + D-Glutamate (R01582, EC 2.6.1.21). Catalysed by D-alanine transaminase: LHU95_14400.
- 2-Phenylacetamide => Phenylacetic acid. 2-Phenylacetamide + H2O <=> Phenylacetic acid + Ammonia (R02540, EC 3.5.1.4). Catalysed by amidase: LHU95_04055, LHU95_08530, LHU95_10210, LHU95_16080, LHU95_20405.
- L-Phenylalanine => 2-Phenylacetamide. L-Phenylalanine + Oxygen <=> 2-Phenylacetamide + CO2 (R00698, EC 1.11.1.21). Catalysed by catalase-peroxidase: katG (LHU95_16905).
- Phenethylamine <=> Phenylacetaldehyde. Phenethylamine + Oxygen + H2O <=> Phenylacetaldehyde + Ammonia + Hydrogen peroxide (R02613, EC 1.4.3.4). Catalysed by monoamine oxidase: LHU95_00420.
- Phenyllactate <=> Phenylpyruvate. Phenyllactate + NADP+ <=> Phenylpyruvate + NADPH + H+ (R01371, EC 1.1.1.237). Catalysed by hydroxycarboxylate dehydrogenase B: LHU95_03030, LHU95_11910.

Compounds on the reference map, across all species
Pyruvate; Acetyl-CoA; Succinate; L-Phenylalanine; L-Tyrosine; Acetaldehyde; Succinyl-CoA; Fumarate; Phenylpyruvate; trans-Cinnamate; Benzoyl-CoA; Phenylacetyl-CoA; 2-Hydroxy-2,4-pentadienoate; Phenylacetaldehyde; 4-Hydroxyphenylacetate; 3-(2-Hydroxyphenyl)propanoate; trans-2-Hydroxycinnamate; alpha-Oxo-benzeneacetic acid; 3-Oxoadipyl-CoA; D-Phenylalanine; 2-Phenylacetamide; 2-Hydroxy-3-phenylpropenoate; N-Acetyl-L-phenylalanine; 4-Hydroxy-2-oxopentanoate; 3-(2,3-Dihydroxyphenyl)propanoate; Phenylacetylglutamine; 2-Hydroxy-6-oxonona-2,4-diene-1,9-dioate; Phenethylamine; 3-Hydroxyphenylacetate; Phenylacetylglycine; Phenyllactate; Phenylpropanoate; 2-Hydroxyphenylacetate; Phenylethyl alcohol; 2,6-Dihydroxyphenylacetate; Phenylacetic acid; 3-(3-Hydroxyphenyl)propanoic acid; cis-3-(Carboxy-ethyl)-3,5-cyclo-hexadiene-1,2-diol; trans-3-Hydroxycinnamate; cis-3-(3-Carboxyethenyl)-3,5-cyclohexadiene-1,2-diol; trans-2,3-Dihydroxycinnamate; 2-Hydroxy-6-ketononatrienedioate; 5-Carboxy-2-pentenoyl-CoA; (3S)-3-Hydroxyadipyl-CoA; Phenylglyoxylyl-CoA; 3-Oxo-5,6-dehydrosuberyl-CoA; 3-Oxo-5,6-dehydrosuberyl-CoA semialdehyde; 2-Oxepin-2(3H)-ylideneacetyl-CoA; 2-(1,2-Epoxy-1,2-dihydrophenyl)acetyl-CoA; Polyporic acid; Ascocorynin

Name of this pathway: Phenylalanine metabolism - Sediminicoccus rosea
KEGG pathway srf00360
Class: Metabolism > Amino acid metabolism

Related pathways
- Glycolysis / Gluconeogenesis; Citrate cycle (TCA cycle); Tyrosine metabolism; Benzoate degradation; Phenylalanine, tyrosine and tryptophan biosynthesis; Styrene degradation
